Pathway: Vitamin B6 metabolism - Rhipicephalus sanguineus (brown dog tick)
KEGG pathway rsan00750
Organism: Rhipicephalus sanguineus (brown dog tick) (Eukaryotes > Animals > other Arthropods > Chelicerates)
Genes are placed on KEGG's reference pathway by orthology. The organism may not use every step.
Class: Metabolism > Metabolism of cofactors and vitamins

Reactions:
  2-Oxo-3-hydroxy-4-phosphobutanoate <=> O-Phospho-4-hydroxy-L-threonine. O-Phospho-4-hydroxy-L-threonine + 2-Oxoglutarate <=> 2-Oxo-3-hydroxy-4-phosphobutanoate + L-Glutamate (R05085, EC 2.6.1.52). Catalysed by phosphoserine aminotransferase: 119394103.
  Pyridoxal => Pyridoxal phosphate. ATP + Pyridoxal <=> ADP + Pyridoxal phosphate (R00174, EC 2.7.1.35). Catalysed by pyridoxine kinase: 119396722, 119406903.
  Pyridoxal phosphate => Pyridoxal. Pyridoxal phosphate + H2O <=> Pyridoxal + Orthophosphate (R00173, EC 3.1.3.74). Catalysed by pyridoxal phosphate phosphatase PHOSPHO2: 119387198.
  Pyridoxine => Pyridoxine phosphate. ATP + Pyridoxine <=> ADP + Pyridoxine phosphate (R01909, EC 2.7.1.35). Catalysed by pyridoxine kinase: 119396722, 119406903.
  Pyridoxine phosphate => Pyridoxine. Pyridoxine + Orthophosphate <=> Pyridoxine phosphate + H2O (R01911, EC 3.1.3.74). Catalysed by pyridoxal phosphate phosphatase PHOSPHO2: 119387198.
  Pyridoxamine => Pyridoxamine phosphate. ATP + Pyridoxamine <=> ADP + Pyridoxamine phosphate (R02493, EC 2.7.1.35). Catalysed by pyridoxine kinase: 119396722, 119406903.
  Pyridoxamine phosphate => Pyridoxamine. Pyridoxamine + Orthophosphate <=> Pyridoxamine phosphate + H2O (R02494, EC 3.1.3.74). Catalysed by pyridoxal phosphate phosphatase PHOSPHO2: 119387198.
